# Phenylalanine metabolism - Staphylococcus saprophyticus
KEGG pathway ssp00360
Organism: Staphylococcus saprophyticus (Prokaryotes > Bacteria > Bacilli > Staphylococcus)
Genes are placed on KEGG's reference pathway by orthology. The organism may not use every step.
Class: Metabolism > Amino acid metabolism

Reactions:
Phenylpyruvate <=> L-Phenylalanine. L-Phenylalanine + 2-Oxoglutarate <=> Phenylpyruvate + L-Glutamate (R00694, EC 2.6.1.9). Catalysed by histidinol-phosphate aminotransferase: SSP0428, SSP1995.
D-Phenylalanine <=> Phenylpyruvate. D-Phenylalanine + 2-Oxoglutarate <=> Phenylpyruvate + D-Glutamate (R01582, EC 2.6.1.21). Catalysed by D-alanine transaminase: SSP1013.
